Organism: Streptomyces violaceusniger Tu 4113. Proteins placed by automatic annotation (unreviewed entries).

Sub-pathway: isopentenyl diphosphate from 1-deoxy-D-xylulose 5-phosphate
Step 1 of 6: 1-deoxy-D-xylulose-5-phosphate reductoisomerase (EC 1.1.1.267). Genes: dxr (Strvi_2021, G2NTA7)
  2-C-methyl-D-erythritol 4-phosphate + NADP(+) = 1-deoxy-D-xylulose 5-phosphate + NADPH + H(+) [RHEA:13717]
Step 2 of 6: 2-C-methyl-D-erythritol 4-phosphate cytidylyltransferase (EC 2.7.7.60). Genes: ispD (Strvi_8821, G2PAU7)
  2-C-methyl-D-erythritol 4-phosphate + CTP + H(+) = 4-CDP-2-C-methyl-D-erythritol + diphosphate [RHEA:13429]
Step 3 of 6: 4-(cytidine 5'-diphospho)-2-C-methyl-D-erythritol kinase (EC 2.7.1.148). Genes: ispE (Strvi_1142, G2P0E2)
  4-CDP-2-C-methyl-D-erythritol + ATP = 4-CDP-2-C-methyl-D-erythritol 2-phosphate + ADP + H(+) [RHEA:18437]
Step 4 of 6: 2-C-methyl-D-erythritol 2,4-cyclodiphosphate synthase (EC 4.6.1.12). Genes: ispF (Strvi_8820, G2PAU6)
  4-CDP-2-C-methyl-D-erythritol 2-phosphate = 2-C-methyl-D-erythritol 2,4-cyclic diphosphate + CMP [RHEA:23864]
Step 5 of 6: (E)-4-hydroxy-3-methylbut-2-enyl-diphosphate synthase (flavodoxin) (EC 1.17.7.3). Genes: ispG (Strvi_2023, G2NTA9), ispG (Strvi_2870, G2PCU3)
  (2E)-4-hydroxy-3-methylbut-2-enyl diphosphate + oxidized [flavodoxin] + H2O + 2 H(+) = 2-C-methyl-D-erythritol 2,4-cyclic diphosphate + reduced [flavodoxin] [RHEA:43604]
Step 6 of 6: 4-hydroxy-3-methylbut-2-enyl diphosphate reductase (EC 1.17.7.4). Genes: ispH (Strvi_1367, G2PDF8)
  dimethylallyl diphosphate + 2 oxidized [2Fe-2S]-[ferredoxin] + H2O = (2E)-4-hydroxy-3-methylbut-2-enyl diphosphate + 2 reduced [2Fe-2S]-[ferredoxin] + 2 H(+) [RHEA:24825]
  isopentenyl diphosphate + 2 oxidized [2Fe-2S]-[ferredoxin] + H2O = (2E)-4-hydroxy-3-methylbut-2-enyl diphosphate + 2 reduced [2Fe-2S]-[ferredoxin] + 2 H(+) [RHEA:24488]

Pathway: isopentenyl diphosphate biosynthesis via DXP pathway (isoprenoid biosynthesis) in Streptomyces violaceusniger Tu 4113.
